Organism: Thermus thermamylovorans. Proteins placed by automatic annotation (unreviewed entries).

Sub-pathway: phenylpyruvate from prephenate
Step 1 of 1: prephenate dehydratase (EC 4.2.1.51). Genes: pheA (ETP66_10285, A0A4Q9B119)
  prephenate + H(+) = 3-phenylpyruvate + CO2 + H2O [RHEA:21648]

Pathway: L-phenylalanine biosynthesis (amino-acid biosynthesis) in Thermus thermamylovorans.
